Fructose biosynthesis

Organism: Schizosaccharomyces pombe
Source: Reactome R-SPO-5652227; GO: fructose biosynthetic process (GO:0046370)

Inferred computationally, by protein orthology, from the curated human pathway; names of forms and residue numbers follow that pathway's proteins.

Part of: Fructose metabolism

References, PMID: 14401391, 18220710, 16278369

Steps in order:

1. AKR1B1 reduces Glc to D-sorbitol
Inputs: Glc + H+ + NADPH
Outputs: D-sorbitol + NADP+
Compartment: cytosol
Enzyme or catalyst: Homologues of AKR1B1, aldose reductase (NADPH) activity (EC 1.1.1.21)
Where:
  Glc = D-glucopyranose
  D-sorbitol = D-glucitol
  Homologues of AKR1B1 = any of AKR1B1 (SPAC19G12.09), AKR1B1 (SPBC8E4.04), AKR1B1 (SPAC26F1.07)
References, PMID: 18220710, 15272156, 14401390, 2112546, 1420136, 8281941
Followed by: step 2

2. SORD oxidizes D-sorbitol to Fru
Inputs: D-sorbitol + NAD
Outputs: H+ + NADH + keto-D-Fru
Compartment: cytosol
Enzyme or catalyst: SORD tetramer, L-iditol 2-dehydrogenase (NAD+) activity (EC 1.1.1.14)
Where:
  keto-D-Fru = keto-D-fructose
  SORD tetramer = complex of 4 SORD:Zn2+
  SORD:Zn2+ = complex of Zn2+, SORD (tms1)
References, PMID: 14401391, 6870831, 12962626, 2691249

Genes (4): SPAC19G12.09, SPAC26F1.07, SPBC8E4.04, tms1